Purine salvage in Actinopolyspora erythraea YIM 90600

Genome GCF_002263515.1 (Actinomycetota); 3 of 5 orthologous groups present.

- XapA, Purine nucleoside phosphorylase (COG0005; EC 2.4.2.1): CDG81_RS03635 (WP_043575676.1, 272 aa)
- HptA, Hypoxanthine-guanine phosphoribosyltransferase (COG0634; EC 2.4.2.8): CDG81_RS01550 (WP_223207915.1, 180 aa)
- Hpt1, Hypoxanthine phosphoribosyltransferase (COG2236; EC  2.4.2.8;EC 2.4.2.22): CDG81_RS12210 (WP_052428137.1, 187 aa)
Not found in this genome: DeoD (COG0813), Apt (COG0503)
